AGORA2 Streptococcus vestibularis ATCC 49124: Lysine metabolism
Organism: Streptococcus vestibularis ATCC 49124
9 reactions and 12 genes.

1. Lysine biosynthesis AAA pathway 2/AcetylCoA to Lysine (ACCOALYS2)
   N2-Acetyl-L-aminoadipyl-delta-phosphate + Nicotinamide adenine dinucleotide phosphate - reduced → N2-Acetyl-L-aminoadipate semialdehyde + Nicotinamide adenine dinucleotide phosphate + hydrogenphosphate  (cytosol)
   Genes: HMPREF9425_RS03525 or WP_003096845.1

2. N2-(D-1-carboxylethyl)-L-lysine:NADP+ oxidoreductase (L-lysine-forming) (CELYSOR)
   Water + Lysopine + Nicotinamide adenine dinucleotide phosphate ⇌ proton + L-lysine + Nicotinamide adenine dinucleotide phosphate - reduced + Pyruvate  (cytosol)
   Genes: WP_003095901.1 or HMPREF9425_RS00735

3. lysine decarboxylase (LYSDC), EC 4.1.1.18
   proton + L-lysine → 1,5-Diaminopentane + Carbon dioxide  (cytosol)
   Genes: WP_003098272.1

4. 4-hydroxy-tetrahydrodipicolinate synthase (4HTHDS)
   L-Aspartate 4-semialdehyde + Pyruvate ⇌ 4-hydroxy-tetrahydrodipicolinate + Water + proton  (cytosol)
   Genes: 889206.3.480.peg

5. 4-hydroxy-tetrahydrodipicolinate reductase (4HTHDR)
   4-hydroxy-tetrahydrodipicolinate + proton + Nicotinamide adenine dinucleotide - reduced ⇌ Water + Nicotinamide adenine dinucleotide + 2,3,4,5-Tetrahydrodipicolinate  (cytosol)
   Genes: 889206.3.1326.peg

6. L,L-diaminopimelate aminotransferase (irreversible) (26DAPLLATi)
   L-glutamate + Water + proton + 2,3,4,5-Tetrahydrodipicolinate → LL-2,6-Diaminoheptanedioate + 2-Oxoglutarate  (cytosol)
   Genes: 889206.3.909.peg

7. Acetyl-L,L-diaminopimelate aminotransferase (ACEDIPIT), EC 2.6.1.-
   2-Oxoglutarate + N6-Acetyl-LL-2,6-diaminoheptanedioate ⇌ N Acetyl L 2 amino 6 oxopimelate + L-glutamate  (cytosol)
   Genes: 889206.3.910.peg

8. N-acetyl-L,L-diaminopimelate deacetylase irreversible (DAPDAi)
   Water + N6-Acetyl-LL-2,6-diaminoheptanedioate → LL-2,6-Diaminoheptanedioate + Acetate  (cytosol)
   Genes: HMPREF9425_RS00810

9. diaminopimelate decarboxylase (DAPDC), EC 4.1.1.20
   meso-2,6-Diaminoheptanedioate + proton → Carbon dioxide + L-lysine  (cytosol)
   Genes: HMPREF9425_RS07830 or EL076_RS01475 [WP_003092158.1]